A KEGG organism pathway
Organism: Candidatus Thiocaldithrix dubininis (Prokaryotes > Bacteria > other Gammaproteobacteria > Thiocaldithrix)
Projected from a reference pathway through KEGG orthologs, so not all of it need apply to this organism.

## Reaction sequence 1 (genes listed for only part of it)
1) CO2 + D-Ribulose 1,5-bisphosphate => 3-Phospho-D-glycerate. D-Ribulose 1,5-bisphosphate + CO2 + H2O <=> 2 3-Phospho-D-glycerate (R00024, EC 4.1.1.39). Catalysed by ribulose-bisphosphate carboxylase large chain: QJT80_11055.
2) 3-Phospho-D-glycerate => 3-Phospho-D-glyceroyl phosphate. ATP + 3-Phospho-D-glycerate <=> ADP + 3-Phospho-D-glyceroyl phosphate (R01512, EC 2.7.2.3). Catalysed by phosphoglycerate kinase: QJT80_15370.
3) 3-Phospho-D-glyceroyl phosphate => D-Glyceraldehyde 3-phosphate. D-Glyceraldehyde 3-phosphate + Orthophosphate + NAD+ <=> 3-Phospho-D-glyceroyl phosphate + NADH + H+ (R01061, EC 1.2.1.12). Catalysed by glyceraldehyde 3-phosphate dehydrogenase (phosphorylating): gap (QJT80_15365).
4) D-Glyceraldehyde 3-phosphate <=> Glycerone phosphate (R01015, EC 5.3.1.1). Catalysed by triosephosphate isomerase (TIM): tpiA (QJT80_11270).
5) D-Glyceraldehyde 3-phosphate + Glycerone phosphate => D-Fructose 1,6-bisphosphate. D-Fructose 1,6-bisphosphate <=> Glycerone phosphate + D-Glyceraldehyde 3-phosphate (R01068, EC 4.1.2.13). Catalysed by fructose-bisphosphate aldolase, class II: fba (QJT80_15380).
6) D-Fructose 1,6-bisphosphate => D-Fructose 6-phosphate. D-Fructose 1,6-bisphosphate + H2O <=> D-Fructose 6-phosphate + Orthophosphate (R00762, EC 3.1.3.11). Catalysed by fructose-1,6-bisphosphatase I: QJT80_12875.
7) D-Fructose 6-phosphate + D-Glyceraldehyde 3-phosphate <=> D-Erythrose 4-phosphate + D-Xylulose 5-phosphate (R01067, EC 2.2.1.1). Catalysed by transketolase: tkt (QJT80_15360).
8) D-Erythrose 4-phosphate + Glycerone phosphate => Sedoheptulose 1,7-bisphosphate. Sedoheptulose 1,7-bisphosphate <=> Glycerone phosphate + D-Erythrose 4-phosphate (R01829, EC 4.1.2.13). Catalysed by fructose-bisphosphate aldolase, class II: fba.
9) From the product of step 7: D-Erythrose 4-phosphate + D-Fructose 6-phosphate => Sedoheptulose 7-phosphate + D-Glyceraldehyde 3-phosphate. Sedoheptulose 7-phosphate + D-Glyceraldehyde 3-phosphate <=> D-Erythrose 4-phosphate + D-Fructose 6-phosphate (R08575, EC 2.2.1.2). Catalysed by transaldolase: fsa (QJT80_10520).
10) From the product of step 8: Sedoheptulose 1,7-bisphosphate => Sedoheptulose 7-phosphate. Reaction R01845. No gene is listed for this step.
11) Sedoheptulose 7-phosphate + D-Glyceraldehyde 3-phosphate <=> D-Ribose 5-phosphate + D-Xylulose 5-phosphate (R01641, EC 2.2.1.1). Catalysed by transketolase: tkt.
12) D-Ribose 5-phosphate <=> D-Ribulose 5-phosphate (R01056, EC 5.3.1.6). Catalysed by ribose 5-phosphate isomerase A: rpiA (QJT80_02995).
13) From the product of step 11: D-Xylulose 5-phosphate => D-Ribulose 5-phosphate. D-Ribulose 5-phosphate <=> D-Xylulose 5-phosphate (R01529, EC 5.1.3.1). Catalysed by ribulose-phosphate 3-epimerase: rpe (QJT80_09965).
14) D-Ribulose 5-phosphate => D-Ribulose 1,5-bisphosphate. ATP + D-Ribulose 5-phosphate <=> ADP + D-Ribulose 1,5-bisphosphate (R01523, EC 2.7.1.19). Catalysed by phosphoribulokinase: QJT80_00755, QJT80_08750.

## Reaction sequence 2 (genes listed for only part of it)
1) Phosphoenolpyruvate => Oxaloacetate. Orthophosphate + Oxaloacetate <=> H2O + Phosphoenolpyruvate + CO2 (R00345, EC 4.1.1.31). Catalysed by phosphoenolpyruvate carboxylase: ppc (QJT80_12355).
2) Oxaloacetate <=> L-Aspartate. Reaction R00355. No gene is listed for this step.
3) L-Aspartate <=> Oxaloacetate. Reaction R00355. No gene is listed for this step.
4) Oxaloacetate => Phosphoenolpyruvate. ATP + Oxaloacetate <=> ADP + Phosphoenolpyruvate + CO2 (R00341, EC 4.1.1.49). Catalysed by phosphoenolpyruvate carboxykinase (ATP): pckA (QJT80_09070).

## Further reactions
* (S)-Malate <=> Pyruvate + CO2. (S)-Malate + NADP+ <=> Pyruvate + CO2 + NADPH + H+ (R00216, EC 1.1.1.40). Catalysed by malate dehydrogenase (oxaloacetate-decarboxylating)(NADP+): QJT80_14445, QJT80_14490.

Name of this pathway: Carbon fixation in photosynthetic organisms - Candidatus Thiocaldithrix dubininis
KEGG pathway tdu00710
Class: Metabolism > Energy metabolism

## Modules complete in this genome
* Reductive pentose phosphate cycle (Calvin cycle) (M00165)
